Organism: Rhizophagus irregularis DAOM 197198w. Proteins placed by automatic annotation (unreviewed entries).

Other members. Genes: RirG_005500 (A0A015JCK4)

Pathway: 7,8-dihydroneopterin triphosphate biosynthesis (cofactor biosynthesis) in Rhizophagus irregularis DAOM 197198w.
